UMP biosynthesis via de novo pathway in Caproiciproducens galactitolivorans

Class: Pyrimidine metabolism. Proteins placed by automatic annotation (unreviewed entries).

Sub-pathway: (S)-dihydroorotate from bicarbonate
Step 1 of 3: carbamoyl-phosphate synthase (glutamine-hydrolyzing) (EC 6.3.5.5); glutaminase (EC 3.5.1.2). Genes: carA (CAGA_17720, A0A4Z0Y9T6)
  hydrogencarbonate + L-glutamine + 2 ATP + H2O = carbamoyl phosphate + L-glutamate + 2 ADP + phosphate + 2 H(+) [RHEA:18633]
  L-glutamine + H2O = L-glutamate + NH4(+) [RHEA:15889]
Step 1 of 3: carbamoyl-phosphate synthase (glutamine-hydrolyzing) (EC 6.3.5.5); carbamoyl-phosphate synthase (ammonia) (EC 6.3.4.16). Genes: carB (CAGA_17710, A0A4Z0YAQ4)
  hydrogencarbonate + L-glutamine + 2 ATP + H2O = carbamoyl phosphate + L-glutamate + 2 ADP + phosphate + 2 H(+) [RHEA:18633]
  hydrogencarbonate + NH4(+) + 2 ATP = carbamoyl phosphate + 2 ADP + phosphate + 2 H(+) [RHEA:18029]
Step 2 of 3: aspartate carbamoyltransferase (EC 2.1.3.2). Genes: pyrB_2 (CAGA_22670, A0A4Z0Y9C8)
  carbamoyl phosphate + L-aspartate = N-carbamoyl-L-aspartate + phosphate + H(+) [RHEA:20013]
Step 3 of 3: dihydroorotase (EC 3.5.2.3). Genes: pyrC (CAGA_07630, A0A4Z0YF40)
  (S)-dihydroorotate + H2O = N-carbamoyl-L-aspartate + H(+) [RHEA:24296]

Sub-pathway: orotate from (S)-dihydroorotate (NAD(+) route)
Step 1 of 1: dihydroorotate dehydrogenase (NAD(+)) (EC 1.3.1.14). Genes: pyrD (CAGA_07660, A0A4Z0YIF2)
  (S)-dihydroorotate + NAD(+) = orotate + NADH + H(+) [RHEA:13513]
  (S)-dihydroorotate + A = orotate + AH2 [RHEA:18073]

Sub-pathway: UMP from orotate
Step 1 of 2: orotate phosphoribosyltransferase (EC 2.4.2.10). Genes: pyrE (CAGA_13980, A0A4Z0Y0Y5)
  orotidine 5'-phosphate + diphosphate = orotate + 5-phospho-alpha-D-ribose 1-diphosphate [RHEA:10380]
Step 2 of 2: orotidine-5'-phosphate decarboxylase (EC 4.1.1.23). Genes: pyrF (CAGA_07640, A0A4Z0Y0Y3)
  orotidine 5'-phosphate + H(+) = UMP + CO2 [RHEA:11596]

Not placed at a step:
Other members. Genes: pyrK_1 (CAGA_07650, A0A4Z0YD93)
